L-proline degradation into L-glutamate in Mangrovibacterium diazotrophicum

Class: Amino-acid degradation. Proteins placed by automatic annotation (unreviewed entries).

Sub-pathway: L-glutamate from L-proline
Step 1 of 2: proline dehydrogenase (EC 1.5.5.2). Genes: BC643_4327 (A0A419VV61)
  L-proline + a quinone = (S)-1-pyrroline-5-carboxylate + a quinol + H(+) [RHEA:23784]
Step 2 of 2: L-glutamate gamma-semialdehyde dehydrogenase (EC 1.2.1.88). Genes: BC643_4274 (A0A419VUZ4)
  L-glutamate 5-semialdehyde + NAD(+) + H2O = L-glutamate + NADH + 2 H(+) [RHEA:30235]
